Organism: Marichromatium purpuratum 984. Proteins placed by automatic annotation (unreviewed entries).

Member: UDP-N-acetylmuramate L-alanyl-gamma-D-glutamyl-meso-2,6-diaminoheptanedioate ligase (EC 6.3.2.45). Genes: mpl (MARPU_12620, W0E1J3)
  UDP-N-acetyl-alpha-D-muramate + L-alanyl-gamma-D-glutamyl-meso-2,6-diaminopimelate + ATP = UDP-N-acetyl-alpha-D-muramoyl-L-alanyl-gamma-D-glutamyl-meso-2,6-diaminopimelate + ADP + phosphate + H(+) [RHEA:29563]
Other members. Genes: nagZ (MARPU_07955, W0DZD1)

Pathway: peptidoglycan recycling (cell wall biogenesis) in Marichromatium purpuratum 984.
